Cyanoamino acid metabolism - Guptibacillus hwajinpoensis
KEGG pathway phj00460
Organism: Guptibacillus hwajinpoensis (Prokaryotes > Bacteria > Bacilli > Guptibacillus)
Derived from the reference map by orthology, which does not show that the pathway is active here.
Class: Metabolism > Metabolism of other amino acids

Reactions:
* L-Asparagine => L-Aspartate. L-Asparagine + H2O <=> L-Aspartate + Ammonia (R00485, EC 3.5.1.1). Catalysed by L-asparaginase: LC071_02705.
* 3-Cyano-L-alanine => gamma-Glutamyl-beta-cyanoalanine. 3-Cyano-L-alanine + L-Glutamate <=> gamma-Glutamyl-beta-cyanoalanine + H2O (R03970, EC 2.3.2.2). Catalysed by gamma-glutamyltranspeptidase / glutathione hydrolase: LC071_09325.
* 3-Aminopropiononitrile => gamma-Glutamyl-beta-aminopropiononitrile. 3-Aminopropiononitrile + L-Glutamate <=> gamma-Glutamyl-beta-aminopropiononitrile + H2O (R03971, EC 2.3.2.2). Catalysed by gamma-glutamyltranspeptidase / glutathione hydrolase: LC071_09325.
* Dhurrin => (S)-4-Hydroxymandelonitrile. Dhurrin + H2O <=> (S)-4-Hydroxymandelonitrile + beta-D-Glucose (R10035, EC 3.2.1.21). Catalysed by beta-glucosidase: LC071_13825.
* Glycine <=> L-Serine. 5,10-Methylenetetrahydrofolate + Glycine + H2O <=> Tetrahydrofolate + L-Serine (R00945, EC 2.1.2.1). Catalysed by glycine hydroxymethyltransferase: glyA (LC071_10430).
* Prunasin => Mandelonitrile. Prunasin + H2O <=> Mandelonitrile + D-Glucose (R02558, EC 3.2.1.21). Catalysed by beta-glucosidase: LC071_13825.
* Amygdalin => Prunasin. Prunasin + D-Glucose <=> Amygdalin + H2O (R02985, EC 3.2.1.21). Catalysed by beta-glucosidase: LC071_13825.
* Lotaustralin => (2R)-2-Hydroxy-2-methylbutanenitrile. Lotaustralin + H2O <=> (2R)-2-Hydroxy-2-methylbutanenitrile + beta-D-Glucose (R10039, EC 3.2.1.21). Catalysed by beta-glucosidase: LC071_13825.
* Linamarin => Acetone cyanohydrin. Linamarin + H2O <=> Acetone cyanohydrin + beta-D-Glucose (R10040, EC 3.2.1.21). Catalysed by beta-glucosidase: LC071_13825.
